# Protein homeostasis > proteolysis > cysteine-type peptidase activities

Organism: Musa acuminata
Source: MapMan bin assignment (PLAZA 5.0)

Protein homeostasis > proteolysis > cysteine-type peptidase activities > C1-class protease (Papain) (27):
Ma00_g02960, Ma01_g00500, Ma01_g09230, Ma01_g15310, Ma02_g02800, Ma02_g06870, Ma03_g00910, Ma03_g03550, Ma03_g11440, Ma03_g17740, Ma03_g25940, Ma04_g06160, Ma04_g12910, Ma04_g18250, Ma04_g21240, Ma04_g26900, Ma04_g39440, Ma06_g22420, Ma06_g28650, Ma06_g29750, Ma08_g03240, Ma08_g03260, Ma08_g05950, Ma08_g12310, Ma09_g15470,
Ma10_g09980, Ma11_g14810

Protein homeostasis > proteolysis > cysteine-type peptidase activities > C2-class calcium-activated protease (Phytocalpain) (1):
Ma06_g10860

Protein homeostasis > proteolysis > cysteine-type peptidase activities > C13-class asparaginyl endopeptidase (Legumain) (8):
Ma04_g31190, Ma07_g25700, Ma11_g03580, Ma01_g22990, Ma01_g23210, Ma06_g37610, Ma04_g16430, Ma08_g11360

Protein homeostasis > proteolysis > cysteine-type peptidase activities > C15-class pyrrolidone-carboxylate peptidase (4):
Ma06_g21770, Ma08_g10620, Ma11_g04660, Ma11_g19250

Protein homeostasis > proteolysis > cysteine-type peptidase activities > C26-class gamma-glutamyl peptidase (5):
Ma04_g18160 Ma05_g25180 Ma06_g31460 Ma08_g20180 Ma09_g25890

Protein homeostasis > proteolysis > cysteine-type peptidase activities > C50-class protease separase (AESP) (2):
Ma09_g14880 Ma09_g14890

Protein homeostasis > proteolysis > cysteine-type peptidase activities > C97-class peptidase (PPPDE) (19):
Ma01_g16080, Ma02_g21250, Ma03_g04430, Ma04_g01910, Ma04_g07160, Ma04_g14050, Ma04_g21210, Ma04_g33060, Ma04_g36550, Ma05_g06280, Ma05_g12290, Ma05_g12670, Ma05_g16850, Ma06_g00270, Ma07_g27500, Ma08_g11980, Ma09_g20370, Ma11_g02750, Ma11_g19870

Identifier: 19.4.1
Parent bin: Protein homeostasis > proteolysis
Child terms with annotated genes: Protein homeostasis > proteolysis > cysteine-type peptidase activities > C1-class protease (Papain) (27); Protein homeostasis > proteolysis > cysteine-type peptidase activities > C2-class calcium-activated protease (Phytocalpain) (1); Protein homeostasis > proteolysis > cysteine-type peptidase activities > C13-class asparaginyl endopeptidase (Legumain) (8); Protein homeostasis > proteolysis > cysteine-type peptidase activities > C15-class pyrrolidone-carboxylate peptidase (4); Protein homeostasis > proteolysis > cysteine-type peptidase activities > C26-class gamma-glutamyl peptidase (5); Protein homeostasis > proteolysis > cysteine-type peptidase activities > C50-class protease separase (AESP) (2); Protein homeostasis > proteolysis > cysteine-type peptidase activities > C97-class peptidase (PPPDE) (19)
